Organism: Psychrobacter phenylpyruvicus. Proteins placed by automatic annotation (unreviewed entries).

Sub-pathway: CoA from (R)-pantothenate
Step 1 of 5: pantothenate kinase (EC 2.7.1.33). Genes: coaX (NCTC10526_02053, A0A379LM57)
  (R)-pantothenate + ATP = (R)-4'-phosphopantothenate + ADP + H(+) [RHEA:16373]
Step 3 of 5: phosphopantothenoylcysteine decarboxylase (EC 4.1.1.36); phosphopantothenate--cysteine ligase (CTP) (EC 6.3.2.5). Genes: coaBC (NCTC10526_01896, A0A379LLV7)
  N-[(R)-4-phosphopantothenoyl]-L-cysteine + H(+) = (R)-4'-phosphopantetheine + CO2 [RHEA:16793]
  (R)-4'-phosphopantothenate + L-cysteine + CTP = N-[(R)-4-phosphopantothenoyl]-L-cysteine + CMP + diphosphate + H(+) [RHEA:19397]
Step 4 of 5: pantetheine-phosphate adenylyltransferase (EC 2.7.7.3). Genes: coaD (NCTC10526_00269, A0A379LJK0)
  (R)-4'-phosphopantetheine + ATP + H(+) = 3'-dephospho-CoA + diphosphate [RHEA:19801]
Step 5 of 5: dephospho-CoA kinase (EC 2.7.1.24). Genes: coaE (NCTC10526_02296, A0A379LMU4)
  3'-dephospho-CoA + ATP = ADP + CoA + H(+) [RHEA:18245]

Pathway: coenzyme A biosynthesis (cofactor biosynthesis) in Psychrobacter phenylpyruvicus.
